UMP biosynthesis via salvage pathway in Geotrichum candidum

Class: Pyrimidine metabolism. Proteins placed by automatic annotation (unreviewed entries).

Other members. Genes: BN980_GECA02s04311g (A0A0J9X4E5)
